Organism: Loigolactobacillus coryniformis subsp. torquens DSM 20004 = KCTC 3535. Proteins placed by automatic annotation (unreviewed entries).

Sub-pathway: (S)-3-hydroxy-3-methylglutaryl-CoA from (R)-mevalonate
Step 1 of 1: hydroxymethylglutaryl-CoA reductase (EC 1.1.1.88). Genes: LC20004_02945 (A0A2D1KLA2)
  (R)-mevalonate + 2 NAD(+) + CoA = (3S)-3-hydroxy-3-methylglutaryl-CoA + 2 NADH + 2 H(+) [RHEA:14833]

Pathway: (R)-mevalonate degradation (metabolic intermediate metabolism) in Loigolactobacillus coryniformis subsp. torquens DSM 20004 = KCTC 3535.
